Chromatin organisation > post-translational histone modification > histone lysine methylation > class-II histone methyltransferase (ASH)
Dioscorea dumetorum, MapMan bin assignment (PLAZA 5.0)

Identifier: 12.3.3.3
Parent bin: Chromatin organisation > post-translational histone modification > histone lysine methylation

Genes assigned to this bin (7):
- DDU272G0028
- DDU273G0431
- DDU463G0010
- DDU556G0237
- DDU556G1292
- DDU613G0359
- DDU845G0022
